MapMan bin: Phytohormone action > signalling peptides > NCRP (non-cysteine-rich-peptide) category > IMA/FEP-peptide activity > IMA/FEP precursor polypeptide
Species: Populus trichocarpa
Database: MapMan bin assignment (PLAZA 5.0)
Identifier: 11.10.1.11.1
Parent bin: Phytohormone action > signalling peptides > NCRP (non-cysteine-rich-peptide) category > IMA/FEP-peptide activity

Genes assigned to this bin (3):
- Potri.002G055566
- Potri.005G096200
- Potri.005G206901
